Folate biosynthesis - Halosimplex rubrum
KEGG pathway hrr00790
Organism: Halosimplex rubrum (Prokaryotes > Archaea > Methanobacteriota > Halosimplex)
Projected from a reference pathway through KEGG orthologs, so not all of it need apply to this organism.
Class: Metabolism > Metabolism of cofactors and vitamins

[Molybdenum cofactor biosynthesis, GTP => molybdenum cofactor (module M00880, partly present)]
1. GTP => (8S)-3',8-Cyclo-7,8-dihydroguanosine 5'-triphosphate. Reaction R09394. No gene is listed for this step.
2. (8S)-3',8-Cyclo-7,8-dihydroguanosine 5'-triphosphate => Precursor Z. (8S)-3',8-Cyclo-7,8-dihydroguanosine 5'-triphosphate + H2O <=> Precursor Z + Diphosphate (R11372, EC 4.6.1.17). Catalysed by cyclic pyranopterin monophosphate synthase: moaC (HZS55_10095).
3. Precursor Z => Molybdopterin. Precursor Z + 2 Thiocarboxy-[sulfur-carrier protein] <=> Molybdopterin + 2 Sulfur-carrier protein (R09395, EC 2.8.1.12). Catalysed by molybdopterin synthase catalytic subunit: HZS55_10725.
4. Molybdopterin => Adenylated molybdopterin. ATP + Molybdopterin <=> Diphosphate + Adenylated molybdopterin (R09726, EC 2.7.7.75). Catalysed by molybdopterin adenylyltransferase: HZS55_13370.
5. Adenylated molybdopterin => Molybdoenzyme molybdenum cofactor. Adenylated molybdopterin + Molybdate <=> Molybdoenzyme molybdenum cofactor + AMP + H2O (R09735, EC 2.10.1.1). Catalysed by molybdopterin molybdotransferase: HZS55_10750, HZS55_18290, HZS55_18295.

[Further reactions]
- 7,8-Dihydroneopterin => 6-(Hydroxymethyl)-7,8-dihydropterin. 7,8-Dihydroneopterin <=> Glycolaldehyde + 6-(Hydroxymethyl)-7,8-dihydropterin (R03504, EC 4.1.2.25). Catalysed by dihydroneopterin aldolase: HZS55_00305.
- 6-(Hydroxymethyl)-7,8-dihydropterin => 6-Hydroxymethyl-7,8-dihydropterin diphosphate. ATP + 6-(Hydroxymethyl)-7,8-dihydropterin <=> AMP + 6-Hydroxymethyl-7,8-dihydropterin diphosphate (R03503, EC 2.7.6.3). Catalysed by 2-amino-4-hydroxy-6-hydroxymethyldihydropteridine diphosphokinase: HZS55_00715.
- 6-(Hydroxymethyl)-7,8-dihydropterin => Dihydropteroate. 6-(Hydroxymethyl)-7,8-dihydropterin + 4-Aminobenzoate <=> Dihydropteroate + H2O (R03066, EC 2.5.1.15). Catalysed by dihydropteroate synthase: folP (HZS55_00720); dihydrofolate synthase / dihydropteroate synthase: folP (HZS55_11435).
- 6-Hydroxymethyl-7,8-dihydropterin diphosphate => Dihydropteroate. 6-Hydroxymethyl-7,8-dihydropterin diphosphate + 4-Aminobenzoate <=> Diphosphate + Dihydropteroate (R03067, EC 2.5.1.15). Catalysed by dihydropteroate synthase: folP; dihydrofolate synthase / dihydropteroate synthase: folP.
- Dihydropteroate => Dihydrofolate. ATP + Dihydropteroate + L-Glutamate <=> ADP + Orthophosphate + Dihydrofolate (R02237, EC 6.3.2.12). Catalysed by dihydrofolate synthase / dihydropteroate synthase: folP.
- Dihydrofolate <=> Tetrahydrofolate. Tetrahydrofolate + NAD+ <=> Dihydrofolate + NADH + H+ (R00936, EC 1.5.1.3). Catalysed by dihydrofolate reductase: HZS55_03225, HZS55_03500.
- Dihydrofolate <=> Tetrahydrofolate. Tetrahydrofolate + NADP+ <=> Dihydrofolate + NADPH + H+ (R00939, EC 1.5.1.3). Catalysed by dihydrofolate reductase: HZS55_03225, HZS55_03500.
- 7,8-Dihydroneopterin 3'-triphosphate => 6-Carboxy-5,6,7,8-tetrahydropterin. 7,8-Dihydroneopterin 3'-triphosphate + H2O <=> 6-Carboxy-5,6,7,8-tetrahydropterin + Acetaldehyde + Triphosphate (R09959, EC 4.1.2.50). Catalysed by 6-pyruvoyltetrahydropterin/6-carboxytetrahydropterin synthase: HZS55_20780.
- 6-Carboxy-5,6,7,8-tetrahydropterin => 7-Carboxy-7-carbaguanine. 6-Carboxy-5,6,7,8-tetrahydropterin <=> 7-Carboxy-7-carbaguanine + Ammonia (R10002, EC 4.3.99.3). Catalysed by 7-carboxy-7-deazaguanine synthase: HZS55_20785.
- 7-Carboxy-7-carbaguanine => 7-Cyano-7-carbaguanine. 2 ATP + Ammonia + 7-Carboxy-7-carbaguanine <=> 2 AMP + 2 Diphosphate + 7-Cyano-7-carbaguanine (R09978, EC 6.3.4.20). Catalysed by 7-cyano-7-deazaguanine synthase: queC (HZS55_20790).
- 7,8-Dihydroneopterin 3'-triphosphate => 6-Pyruvoyltetrahydropterin. 7,8-Dihydroneopterin 3'-triphosphate <=> 6-Pyruvoyltetrahydropterin + Triphosphate (R04286, EC 4.2.3.12). Catalysed by 6-pyruvoyltetrahydropterin/6-carboxytetrahydropterin synthase: HZS55_20780.
- GTP => 7,8-Dihydroneopterin 2',3'-cyclic phosphate. GTP + H2O <=> 7,8-Dihydroneopterin 2',3'-cyclic phosphate + Formate + Diphosphate (R10348, EC 3.5.4.39). Catalysed by GTP cyclohydrolase IV: HZS55_19685.
- Dihydrofolate <=> Folate. Dihydrofolate + NAD+ <=> Folate + NADH + H+ (R02235, EC 1.5.1.3). Catalysed by dihydrofolate reductase: HZS55_03225, HZS55_03500.
- Folate => Tetrahydrofolate. Tetrahydrofolate + 2 NAD+ <=> Folate + 2 NADH + 2 H+ (R00937, EC 1.5.1.3). Catalysed by dihydrofolate reductase: HZS55_03225, HZS55_03500.
- Folate => Tetrahydrofolate. Tetrahydrofolate + 2 NADP+ <=> Folate + 2 NADPH + 2 H+ (R00940, EC 1.5.1.3). Catalysed by dihydrofolate reductase: HZS55_03225, HZS55_03500.
- Dihydrofolate <=> Folate. Dihydrofolate + NADP+ <=> Folate + NADPH + H+ (R02236, EC 1.5.1.3). Catalysed by dihydrofolate reductase: HZS55_03225, HZS55_03500.
- 4a-Hydroxytetrahydrobiopterin => Dihydrobiopterin. 4a-Hydroxytetrahydrobiopterin <=> Dihydrobiopterin + H2O (R04734, EC 4.2.1.96). Catalysed by 4a-hydroxytetrahydrobiopterin dehydratase: HZS55_18350.
- 7,8-Dihydrobiopterin => Tetrahydrobiopterin. Tetrahydrobiopterin + NADP+ <=> 7,8-Dihydrobiopterin + NADPH + H+ (R11765, EC 1.5.1.3). Catalysed by dihydrofolate reductase: HZS55_03225, HZS55_03500.
- Molybdoenzyme molybdenum cofactor => Guanylyl molybdenum cofactor. Molybdoenzyme molybdenum cofactor + GTP <=> Guanylyl molybdenum cofactor + Diphosphate (R11581, EC 2.7.7.77). Catalysed by molybdenum cofactor guanylyltransferase: HZS55_01895, HZS55_10720.
- 5-Phospho-alpha-D-ribose 1-diphosphate + 4-Hydroxybenzoate => 4-(beta-D-Ribofuranosyl)phenol 5'-phosphate. 5-Phospho-alpha-D-ribose 1-diphosphate + 4-Hydroxybenzoate <=> 4-(beta-D-Ribofuranosyl)phenol 5'-phosphate + CO2 + Diphosphate (R11102, EC 2.4.2.54). Catalysed by beta-ribofuranosylaminobenzene 5'-phosphate synthase: HZS55_20330.

[Compounds on the reference map, across all species]
GTP; Tetrahydrofolate; 5-Phospho-alpha-D-ribose 1-diphosphate; 4-Hydroxybenzoate; Chorismate; Glycolaldehyde; Dihydrobiopterin; Tetrahydrobiopterin; Dihydrofolate; Folate; 4-Aminobenzoate; Sepiapterin; Dihydropteroate; 5,6,7,8-Tetrahydromethanopterin; 6-(Hydroxymethyl)-7,8-dihydropterin; 2,5-Diamino-6-(5-phospho-D-ribosylamino)pyrimidin-4(3H)-one; Pyrimidodiazepine; 7,8-Dihydrobiopterin; THF-polyglutamate; 6-Pyruvoyltetrahydropterin; 6-Lactoyl-5,6,7,8-tetrahydropterin; 6-Hydroxymethyl-7,8-dihydropterin diphosphate; 7,8-Dihydroneopterin; 7,8-Dihydroneopterin 3'-triphosphate; Formamidopyrimidine nucleoside triphosphate; 2,5-Diaminopyrimidine nucleoside triphosphate; Molybdopterin; Dihydroneopterin phosphate; Neopterin; 7,8-Dihydromethanopterin; 2,5-Diamino-6-(5'-triphosphoryl-3',4'-trihydroxy-2'-oxopentyl)-amino-4-oxopyrimidine; Biopterin; THF-L-glutamate; 4-Amino-4-deoxychorismate; 4a-Hydroxytetrahydrobiopterin; 7-Cyano-7-carbaguanine; 7-Aminomethyl-7-carbaguanine; Molybdoenzyme molybdenum cofactor; Precursor Z; Tetrahydrosarcinapterin; Adenylated molybdopterin; Guanylyl molybdenum cofactor; 6-Carboxy-5,6,7,8-tetrahydropterin; 7-Carboxy-7-carbaguanine; L-threo-Tetrahydrobiopterin; 4-(beta-D-Ribofuranosyl)aniline 5'-phosphate; N-[(7,8-Dihydropterin-6-yl)methyl]-4-(beta-D-ribofuranosyl)aniline 5'-phosphate; 7,8-Dihydroneopterin 2'-phosphate; 7,8-Dihydroneopterin 2',3'-cyclic phosphate; 5,6,7,8-Tetrahydromonapterin; 7,8-Dihydromonapterin; 7,8-Dihydroxanthopterin; 7,8-Dihydromonapterin 3'-triphosphate; 4-(beta-D-Ribofuranosyl)phenol 5'-phosphate; (8S)-3',8-Cyclo-7,8-dihydroguanosine 5'-triphosphate; Cytidylyl molybdenum cofactor; Thio-molybdenum cofactor; 6-(1'-Hydroxy-2'-oxopropyl)-tetrahydropterin

[Related pathways]
- Purine metabolism; Benzoate degradation; Phenylalanine, tyrosine and tryptophan biosynthesis; One carbon pool by folate; Methane metabolism
